Pathway: RNA polymerase - Chrysoperla carnea
KEGG pathway ccrn03020
Organism: Chrysoperla carnea (Eukaryotes > Animals > Insects > other Insecta)
The steps and any description are KEGG's general ones. This genome's genes are matched to them by orthology.
Class: Genetic Information Processing > Transcription

## Genes
  RpI1 (123299245): DNA-directed RNA polymerase I subunit RPA1 [K02999; EC 2.7.7.6]
  RpI12 (123305812): DNA-directed RNA polymerase I subunit RPA12 [K03000]
  RpI135 (123300692): DNA-directed RNA polymerase I subunit RPA2 [K03002; EC 2.7.7.6]
  123296665: DNA-directed RNA polymerase I subunit RPA43 [K03004]
  123292269: DNA-directed RNA polymerase I subunit RPA49 [K03005]
  RpII215 (123306033): DNA-directed RNA polymerase II subunit RPB1 [K03006; EC 2.7.7.6]
  Rpb10 (123295554): DNA-directed RNA polymerases I, II, and III subunit RPABC5 [K03007]
  Rpb11 (123295263): DNA-directed RNA polymerase II subunit RPB11 [K03008]
  Rpb12 (123298443): DNA-directed RNA polymerases I, II, and III subunit RPABC4 [K03009]
  RpII140 (123296821): DNA-directed RNA polymerase II subunit RPB2 isoform X1 [K03010; EC 2.7.7.6]
  RpII33 (123302555): DNA-directed RNA polymerase II subunit RPB3 [K03011]
  Polr2D (123296771): DNA-directed RNA polymerase II subunit Rpb4 [K03012]
  Rpb5 (123298267): DNA-directed RNA polymerases I, II, and III subunit RPABC1 [K03013]
  RpII18 (123305650): DNA-directed RNA polymerases I, II, and III subunit RPABC2 [K03014]
  Rpb7 (123295757): DNA-directed RNA polymerase II subunit RPB7 [K03015]
  Rpb8 (123292426): DNA-directed RNA polymerases I, II, and III subunit RPABC3 isoform X1 [K03016]
  RpII15 (123300929): DNA-directed RNA polymerase II subunit RPB9 [K03017]
  Polr3A (123295352): DNA-directed RNA polymerase III subunit RPC1 isoform X1 [K03018; EC 2.7.7.6]
  Polr3K (123299191): DNA-directed RNA polymerase III subunit RPC11 [K03019]
  l(2)37Cg (123298126): DNA-directed RNA polymerases I and III subunit RPAC2 [K03020]
  RpIII128 (123301556): DNA-directed RNA polymerase III subunit RPC2 [K03021; EC 2.7.7.6]
  Polr3H (123293664): DNA-directed RNA polymerase III subunit RPC8 [K03022]
  Polr3C (123291759): DNA-directed RNA polymerase III subunit RPC3 [K03023]
  Polr3G (123295654): DNA-directed RNA polymerase III subunit RPC7 [K03024]
  Polr3F (123292345): DNA-directed RNA polymerase III subunit RPC6 [K03025]
  RpIIIC53 (123300326): DNA-directed RNA polymerase III subunit RPC4 [K03026]
  Polr1C (123293221): DNA-directed RNA polymerases I and III subunit RPAC1 [K03027]
  Polr3E (123294968): DNA-directed RNA polymerase III subunit RPC5 [K14721]
  Polr3I (123295231): DNA-directed RNA polymerase III subunit RPC9 [K25304]
